Pathway: Glutathione metabolism - Pseudoxanthomonas japonensis
KEGG pathway pjp00480
Organism: Pseudoxanthomonas japonensis (Prokaryotes > Bacteria > other Gammaproteobacteria > Pseudoxanthomonas)
Projected from a reference pathway through KEGG orthologs, so not all of it need apply to this organism.
Only part of this genome's gene assignments is listed here.
Class: Metabolism > Metabolism of other amino acids

[Glutathione biosynthesis, glutamate => glutathione (module M00118, complete in this genome)]
1) L-Glutamate => gamma-L-Glutamyl-L-cysteine. ATP + L-Glutamate + L-Cysteine <=> ADP + Orthophosphate + gamma-L-Glutamyl-L-cysteine (R00894, EC 6.3.2.2). Catalysed by glutamate---cysteine ligase: LAG73_19075; glutamate---cysteine ligase / carboxylate-amine ligase: LAG73_11740.
2) gamma-L-Glutamyl-L-cysteine => Glutathione. ATP + gamma-L-Glutamyl-L-cysteine + Glycine <=> ADP + Orthophosphate + Glutathione (R00497, EC 6.3.2.3). Catalysed by glutathione synthase: gshB (LAG73_13305).

[Further reactions]
  NADPH + Glutathione disulfide => NADP+ + Glutathione. 2 Glutathione + NADP+ <=> Glutathione disulfide + NADPH + H+ (R00115, EC 1.8.1.7). Catalysed by glutathione reductase (NADPH): gorA (LAG73_11760).
  Glutathione => Glutathione disulfide. Hydrogen peroxide + 2 Glutathione <=> Glutathione disulfide + 2 H2O (R00274, EC 1.11.1.9). Catalysed by glutathione peroxidase: LAG73_05975, LAG73_06270.
  Glutathione => Cys-Gly + L-Glutamate. Glutathione + H2O <=> Cys-Gly + L-Glutamate (R00494, EC 3.4.19.13). Catalysed by gamma-glutamyltranspeptidase / glutathione hydrolase: ggt (LAG73_03650).
  Cys-Gly => Glycine + L-Cysteine. Cys-Gly + H2O <=> L-Cysteine + Glycine (R00899, EC 3.4.11.1). Catalysed by leucyl aminopeptidase: LAG73_00930, LAG73_14010.
  Glutathione + L-Amino acid => (5-L-Glutamyl)-L-amino acid + Cys-Gly. Glutathione + L-Amino acid <=> Cys-Gly + (5-L-Glutamyl)-L-amino acid (R01262, EC 2.3.2.2). Catalysed by gamma-glutamyltranspeptidase / glutathione hydrolase: ggt.
  RX + Glutathione => R-S-Glutathione. RX + Glutathione <=> Halide + R-S-Glutathione (R03522, EC 2.5.1.18). Catalysed by glutathione S-transferase: LAG73_05480, LAG73_05560, LAG73_05775, LAG73_05830, LAG73_07350, LAG73_08540, LAG73_08565, LAG73_10990, LAG73_12400, LAG73_13030, LAG73_13385, LAG73_17600, LAG73_17775.
  R-S-Glutathione => R-S-Cysteinylglycine + L-Glutamate. R-S-Glutathione + H2O <=> R-S-Cysteinylglycine + L-Glutamate (R03916, EC 2.3.2.2). Catalysed by gamma-glutamyltranspeptidase / glutathione hydrolase: ggt.
  R-S-Cysteinylglycine => S-Substituted L-cysteine + Glycine. R-S-Cysteinylglycine + H2O <=> S-Substituted L-cysteine + Glycine (R04951, EC 3.4.11.1). Catalysed by leucyl aminopeptidase: LAG73_00930, LAG73_14010.
  Glutathione => Glutathione disulfide. 2 Glutathione + ROOH <=> Glutathione disulfide + H2O + ROH (R12578, EC 1.11.1.27). Catalysed by glutaredoxin/glutathione-dependent peroxiredoxin: LAG73_06155.
  NADP+ => NADPH. Isocitrate + NADP+ <=> 2-Oxoglutarate + CO2 + NADPH + H+ (R00267, EC 1.1.1.42). Catalysed by isocitrate dehydrogenase: icd (LAG73_17285).
  NADP+ => NADPH. 6-Phospho-D-gluconate + NADP+ <=> D-Ribulose 5-phosphate + CO2 + NADPH + H+ (R01528, EC 1.1.1.44). Catalysed by 6-phosphogluconate dehydrogenase: gnd (LAG73_01435).
  NADP+ => NADPH. beta-D-Glucose 6-phosphate + NADP+ <=> D-Glucono-1,5-lactone 6-phosphate + NADPH + H+ (R02736, EC 1.1.1.363, 1.1.1.49). Catalysed by glucose-6-phosphate 1-dehydrogenase: zwf (LAG73_18160).
  Putrescine => Spermidine. S-Adenosylmethioninamine + Putrescine <=> 5'-Methylthioadenosine + Spermidine (R01920, EC 2.5.1.16). Catalysed by spermidine synthase: LAG73_06385, speE (LAG73_16425).
  Cadaverine => Aminopropylcadaverine. S-Adenosylmethioninamine + Cadaverine <=> 5'-Methylthioadenosine + Aminopropylcadaverine (R08359, EC 2.5.1.16). Catalysed by spermidine synthase: LAG73_06385, speE.

[Modules complete in this genome]
  Glutathione biosynthesis, glutamate => glutathione (M00118)
